EMBL GEMs Paracoccus aminophilus JCM 7686: Glutamate metabolism
Organism: Paracoccus aminophilus JCM 7686
5 reactions and 10 genes.
The model file names no subsystems; reactions are grouped by the subsystem or pathway that their identifiers have in BiGG, VMH, KEGG or MetaCyc, so a group may be only a fragment of its pathway.

1. Glutaminase, EC 6.3.5.5
   L-Glutamine + H2O -> L-Glutamate + Ammonium  (periplasm)
   Genes: WP_020953037.1

2. Glutamine synthetase, EC 6.3.1.2
   ATP + L-Glutamate + Ammonium -> ADP + L-Glutamine + H+ + Phosphate  (cytosol)
   Genes: WP_020949465.1 or WP_020951060.1 or WP_020953206.1

3. Glutaminase, EC 6.3.5.5
   L-Glutamine + H2O -> L-Glutamate + Ammonium  (cytosol)
   Genes: WP_020953037.1 or WP_041527864.1

4. Glutamate dehydrogenase (NADP), EC 1.4.1.4
   L-Glutamate + H2O + NADP+ <-> 2-Oxoglutarate + H+ + NADPH + Ammonium  (cytosol)
   Genes: WP_020951090.1

5. Glutamate synthase (NADPH), EC 1.4.1.13
   2-Oxoglutarate + L-Glutamine + H+ + NADPH -> 2 L-Glutamate + NADP+  (cytosol)
   Genes: (WP_020950989.1 and WP_020953207.1) or (WP_020951691.1 and WP_020951693.1)